MapMan bin: Cellular respiration > oxidative phosphorylation > ATP synthase complex > peripheral MF1 subcomplex > subunit beta
Species: Setaria viridis
Database: MapMan bin assignment (PLAZA 5.0)
Identifier: 2.4.6.2.2
Parent bin: Cellular respiration > oxidative phosphorylation > ATP synthase complex > peripheral MF1 subcomplex

Genes assigned to this bin (3):
- LOC117848883 (ATP synthase subunit beta, mitochondrial)
- LOC117856015 (ATP synthase subunit beta, mitochondrial)
- LOC117859342 (ATP synthase subunit beta, mitochondrial)
